Clusters of the STRING functional association network
Organism: Oryza sativa Japonica Group

Mixed, incl. Caffeate O-methyltransferase activity, and Dimerisation domain: OsF5HL, prx132, prx39, COMT, METL_ORYSJ
Mixed, incl. Cinnamyl alcohol dehydrogenase-like, and cinnamoyl-CoA reductase activity: A0A0P0VGV3, Q0DB86_ORYSJ, Q109F2_ORYSJ, CAD4, CAD3, Q6ERR4_ORYSJ, Q6K3G8_ORYSJ, 4CL5, CAD2, Q7F721_ORYSJ, Q94JC6_ORYSJ, ALDH1a
Cinnamyl alcohol dehydrogenase-like, and Aldehyde dehydrogenase family: A0A0P0VGV3, Q0DB86_ORYSJ, CAD4, CAD3, Q6ERR4_ORYSJ, CAD2, ALDH1a
Oxygen oxidoreductase covalent FAD-binding site, and Lignin metabolic process: A0A0P0VV33, A0A0P0WD92, Q6Z4C0_ORYSJ, Q6ZCC2_ORYSJ, Q84PV7_ORYSJ
Mixed, incl. G-protein beta/gamma-subunit complex binding, and Stage III sporulation protein AA, AAA+ ATPase domain: A0A0P0WL10, A0A0P0WM13, A0A0P0X317, A0A0P0XU08, C7J1U6_ORYSJ, Q0IM71_ORYSJ, Q0IT62_ORYSJ, Q0IZ94_ORYSJ, Q0IZF1_ORYSJ, Q0J1N6_ORYSJ, Q2QW43_ORYSJ, Q2R941_ORYSJ, Q5JNB2_ORYSJ, Q5VMB3_ORYSJ, MPK11, Q5Z9Q7_ORYSJ, Q60E68_ORYSJ, RAC4, Q6K3D4_ORYSJ, Q6Z7I5_ORYSJ, Q6ZG00_ORYSJ, RAC6, Q6ZHS6_ORYSJ, Q7XDE1_ORYSJ, Q9LI02_ORYSJ
Mixed, incl. G-protein beta/gamma-subunit complex binding, and Stage III sporulation protein AA, AAA+ ATPase domain: A0A0P0WL10, A0A0P0WM13, A0A0P0X317, A0A0P0XU08, C7J1U6_ORYSJ, Q0IM71_ORYSJ, Q0IT62_ORYSJ, Q0IZ94_ORYSJ, Q2QW43_ORYSJ, Q5JNB2_ORYSJ, Q5VMB3_ORYSJ, MPK11, Q5Z9Q7_ORYSJ, Q60E68_ORYSJ, RAC4, Q6K3D4_ORYSJ, Q6Z7I5_ORYSJ, RAC6, Q7XDE1_ORYSJ, Q9LI02_ORYSJ
Mixed, incl. Small GTPase Rho, and E3 ubiquitin-protein ligase KEG: A0A0P0WM13, A0A0P0XU08, C7J1U6_ORYSJ, Q0IT62_ORYSJ, Q2QW43_ORYSJ, Q5JNB2_ORYSJ, MPK11, Q5Z9Q7_ORYSJ, Q60E68_ORYSJ, RAC4, Q6K3D4_ORYSJ, Q6Z7I5_ORYSJ
Mixed, incl. E3 ubiquitin-protein ligase KEG, and Stage III sporulation protein AA, AAA+ ATPase domain: A0A0P0WM13, C7J1U6_ORYSJ, Q0IT62_ORYSJ, Q2QW43_ORYSJ, MPK11, Q6K3D4_ORYSJ, Q6Z7I5_ORYSJ
Mixed, incl. GDSL lipase/esterase-like, plant, and Circadian regulation of translation: A0A0N7KL21, A0A0P0VMR3, A0A0P0XCH2, Q0DQM3_ORYSJ, Q0J9P7_ORYSJ, Q6K1X6_ORYSJ, prx11
Mixed, incl. SAC3/GANP/THP3, conserved domain, and Transcription export complex 2: A0A0P0VYA7, A0A0P0X9L6, CPK14, C7J2C7_ORYSJ, Q0JHY3_ORYSJ, Q6H592_ORYSJ, DI19-4, CML13, prx113, OsJ_015483, Q8LQQ2_ORYSJ
Transcription export complex 2, and Centriole: A0A0P0VYA7, A0A0P0X9L6, Q6H592_ORYSJ, CML13, Q8LQQ2_ORYSJ
EGF domain, unclasssified subfamily, and Protein kinase domain: A0A0P0XEQ9, A0A0P0Y5N5, Q0J0R6_ORYSJ, Q6H6H7_ORYSJ, Q6Z3S9_ORYSJ
Mixed, incl. Late embryogenesis abundant protein, LEA_1 subgroup, and ProlycopenC2 and GRAM domain-containing protein At1g03370/At5g50170-like: A0A0P0XQW9, A0A0P0YAY4, A0A0P0YD55, Q0JCE2_ORYSJ, Q5Z771_ORYSJ, Q69SH8_ORYSJ, Q6ESU2_ORYSJ, Q6KA29_ORYSJ, prx129, prx108, Q8H683_ORYSJ
Mixed, incl. Seed maturation protein, and Regulation of cytokinesis: A0A0P0XQW9, A0A0P0YAY4, A0A0P0YD55, Q6ESU2_ORYSJ, prx129, prx108
Mixed, incl. Protein CHUP1-like, and Nuclear migration along microfilament: A0A0P0VP62, A3CE59_ORYSJ, B7F8G8_ORYSJ, B9GBE2_ORYSJ, Q0JJV7_ORYSJ, Q6YZD9_ORYSJ
Mostly uncharacterized, incl. Root cap, and Innate immune response activating cell surface receptor signaling pathway: A0A0P0WNP9, A0A0P0WQQ8, A0A0P0Y2Y1, Q2R0H3_ORYSJ, Q2R8Z8_ORYSJ, prx10, Q69JZ6_ORYSJ, Q6ET27_ORYSJ, Q75GX3_ORYSJ, EXPA27, Q9FWP7_ORYSJ
Mixed, incl. Root cap, and Plant non-specific lipid-transfer protein/Par allergen: A0A0P0WNP9, A0A0P0WQQ8, Q2R0H3_ORYSJ, Q69JZ6_ORYSJ, Q6ET27_ORYSJ
Mixed, incl. Energy dependent regulation of mTOR by LKB1-AMPK, and NAF domain: A0A0N7KH78, A0A0N7KHM3, A0A0P0V4K5, A0A0P0VRK8, A0A0P0W2S9, A0A0P0W9F4, A0A0P0WA33, A0A0P0WGE7, A0A0P0X8R0, A0A0P0XM67, A0A0P0XXZ4, A0A0P0XY03, A0A0P0XZM3, A0A0P0Y662, A0A0P0Y9L9, B9FYR6_ORYSJ, RAPTOR1, TOR, Q0INI1_ORYSJ, RAPTOR2, Q0IWM7_ORYSJ, Q0JBE1_ORYSJ, Q109X1_ORYSJ, Q109X3_ORYSJ, Q10E16_ORYSJ, FLO6, Q10LV1_ORYSJ, Q10NJ0_ORYSJ, Q10SI6_ORYSJ, OSKbeta1, CIPK32, Q5JJJ9_ORYSJ, CIPK8, CIPK30, CIPK22, Q5QMB0_ORYSJ, Q67VL0_ORYSJ, Q69NJ8_ORYSJ, CIPK16, Q6ETI3_ORYSJ, Q6ETK7_ORYSJ, Q6ETM9_ORYSJ, Q6F337_ORYSJ, Q6H657_ORYSJ, CIPK31, Q6YUT5_ORYSJ, Q6Z0Y8_ORYSJ, Q6Z336_ORYSJ, Q6ZIB3_ORYSJ, Q75KT7_ORYSJ, OsJ_30781, CIPK29, Q7XVC0_ORYSJ, Q84M80_ORYSJ, OSK3, OSK4, Q8LIG2_ORYSJ, OJ1485_B09.7, LST8
Energy dependent regulation of mTOR by LKB1-AMPK, and Autophagosome organization: A0A0N7KH78, A0A0N7KHM3, A0A0P0V4K5, A0A0P0VRK8, A0A0P0W2S9, A0A0P0W9F4, A0A0P0WA33, A0A0P0WGE7, A0A0P0XM67, A0A0P0XXZ4, A0A0P0XY03, A0A0P0XZM3, A0A0P0Y662, A0A0P0Y9L9, B9FYR6_ORYSJ, RAPTOR1, TOR, Q0INI1_ORYSJ, RAPTOR2, Q0IWM7_ORYSJ, Q0JBE1_ORYSJ, Q109X1_ORYSJ, Q109X3_ORYSJ, Q10E16_ORYSJ, FLO6, Q10LV1_ORYSJ, Q10NJ0_ORYSJ, Q10SI6_ORYSJ, OSKbeta1, CIPK32, CIPK8, CIPK22, Q5QMB0_ORYSJ, Q69NJ8_ORYSJ, CIPK16, Q6ETI3_ORYSJ, Q6ETK7_ORYSJ, Q6ETM9_ORYSJ, Q6F337_ORYSJ, Q6H657_ORYSJ, CIPK31, Q6Z0Y8_ORYSJ, Q6Z336_ORYSJ, Q6ZIB3_ORYSJ, Q75KT7_ORYSJ, OsJ_30781, CIPK29, Q7XVC0_ORYSJ, Q84M80_ORYSJ, OSK3, OSK4, Q8LIG2_ORYSJ, OJ1485_B09.7, LST8
Energy dependent regulation of mTOR by LKB1-AMPK, and KA1 domain/Ssp2, C-terminal: A0A0N7KHM3, A0A0P0V4K5, A0A0P0VRK8, A0A0P0W9F4, A0A0P0WA33, A0A0P0WGE7, Q0IWM7_ORYSJ, Q109X1_ORYSJ, Q109X3_ORYSJ, Q10E16_ORYSJ, FLO6, OSKbeta1, CIPK32, CIPK8, CIPK22, Q5QMB0_ORYSJ, Q69NJ8_ORYSJ, CIPK16, Q6ETI3_ORYSJ, Q6F337_ORYSJ, CIPK31, Q6Z0Y8_ORYSJ, Q6ZIB3_ORYSJ, OsJ_30781, CIPK29, Q84M80_ORYSJ, OSK3, OSK4, Q8LIG2_ORYSJ, OJ1485_B09.7
Energy dependent regulation of mTOR by LKB1-AMPK, and KA1 domain/Ssp2, C-terminal: A0A0N7KHM3, A0A0P0V4K5, A0A0P0VRK8, A0A0P0W9F4, A0A0P0WGE7, Q0IWM7_ORYSJ, Q109X1_ORYSJ, Q109X3_ORYSJ, Q10E16_ORYSJ, FLO6, OSKbeta1, CIPK8, CIPK22, Q69NJ8_ORYSJ, CIPK16, Q6ETI3_ORYSJ, Q6F337_ORYSJ, CIPK31, Q6Z0Y8_ORYSJ, Q6ZIB3_ORYSJ, Q84M80_ORYSJ, OSK3, OSK4, OJ1485_B09.7
Mixed, incl. Nucleotide-activated protein kinase complex, and Glycogen recognition site of AMP-activated protein kinase: A0A0N7KHM3, A0A0P0VRK8, A0A0P0WGE7, Q0IWM7_ORYSJ, Q109X1_ORYSJ, Q109X3_ORYSJ, Q10E16_ORYSJ, FLO6, OSKbeta1, CIPK8, Q69NJ8_ORYSJ, Q6ETI3_ORYSJ, Q6F337_ORYSJ, CIPK31, Q6ZIB3_ORYSJ, Q84M80_ORYSJ, OSK3, OSK4, OJ1485_B09.7
Nucleotide-activated protein kinase complex, and KA1 domain/Ssp2, C-terminal: A0A0N7KHM3, A0A0P0WGE7, Q0IWM7_ORYSJ, Q109X1_ORYSJ, Q109X3_ORYSJ, Q69NJ8_ORYSJ, Q6ETI3_ORYSJ, Q6F337_ORYSJ, CIPK31, Q6ZIB3_ORYSJ, Q84M80_ORYSJ, OSK4
Nucleotide-activated protein kinase complex, and 5-AMP-activated protein kinase beta subunit, interation domain: A0A0P0WGE7, Q69NJ8_ORYSJ, Q6ETI3_ORYSJ, Q6F337_ORYSJ, Q84M80_ORYSJ, OSK4
G protein alpha subunit, and Phenotypic switching: A0A0P0X317, Q0IM71_ORYSJ, RAC6, Q7XDE1_ORYSJ, Q9LI02_ORYSJ
Mixed, incl. TOR complex, and Selective autophagy: A0A0N7KH78, A0A0P0W2S9, A0A0P0XM67, A0A0P0XY03, A0A0P0XZM3, A0A0P0Y662, A0A0P0Y9L9, RAPTOR1, TOR, Q0INI1_ORYSJ, RAPTOR2, Q0JBE1_ORYSJ, Q10LV1_ORYSJ, Q10NJ0_ORYSJ, Q10SI6_ORYSJ, Q6ETK7_ORYSJ, Q6H657_ORYSJ, Q75KT7_ORYSJ, LST8
TOR complex, and Selective autophagy: A0A0P0XZM3, A0A0P0Y9L9, TOR, RAPTOR2, Q10NJ0_ORYSJ, Q6ETK7_ORYSJ, LST8
Choline/ethanolamine kinase, and TOR complex: A0A0N7KH78, A0A0P0W2S9, A0A0P0XM67, A0A0P0XY03, A0A0P0Y662, Q75KT7_ORYSJ
STE20-related kinase adapter protein alpha/beta-like, and Mo25-like: A0A0N7KG86, A0A0P0VFS8, Q10L40_ORYSJ, CIPK10, Q10R42_ORYSJ, Q10SQ6_ORYSJ, Q337B2_ORYSJ, CIPK17, CIPK2, Q7XIQ4_ORYSJ
Mo25-like, and STE20-related kinase adapter protein alpha/beta-like: Q10L40_ORYSJ, CIPK10, Q10SQ6_ORYSJ, Q337B2_ORYSJ, Q7XIQ4_ORYSJ
Autophagy - other, and phosphatidylinositol-3,5-bisphosphate binding: A0A0N7KG92, A0A0P0WGL8, A0A0P0WNY6, A0A0P0WUW1, A0A0P0XXB4, B7EPF6_ORYSJ, B7F927_ORYSJ, Q0DKE9_ORYSJ, Q0JKD4_ORYSJ, Q10A37_ORYSJ, Q10CZ9_ORYSJ, Q10NU3_ORYSJ, Q10P42_ORYSJ, ATG8D, Q5JKF8_ORYSJ, Q5KQK1_ORYSJ, Q5TKG2_ORYSJ, Q5VQF8_ORYSJ, Q5Z9Q2_ORYSJ, Q5ZDX5_ORYSJ, Q60DN7_ORYSJ, ATG12, ATG8A, Q6K9M2_ORYSJ, Q6UUD9_ORYSJ, ATG5, ATG4A, ATG8B, ATG4B, Q8LR61_ORYSJ, Q8LRF5_ORYSJ
Autophagy - other: A0A0N7KG92, A0A0P0WGL8, A0A0P0WNY6, A0A0P0WUW1, A0A0P0XXB4, Q0JKD4_ORYSJ, Q10A37_ORYSJ, Q10CZ9_ORYSJ, Q10NU3_ORYSJ, Q10P42_ORYSJ, ATG8D, Q5JKF8_ORYSJ, Q5KQK1_ORYSJ, Q5TKG2_ORYSJ, Q5Z9Q2_ORYSJ, Q5ZDX5_ORYSJ, Q60DN7_ORYSJ, ATG12, ATG8A, Q6K9M2_ORYSJ, Q6UUD9_ORYSJ, ATG5, ATG4A, ATG8B, ATG4B, Q8LRF5_ORYSJ
Autophagy, and phosphatidylinositol-3-phosphate binding: A0A0P0WGL8, A0A0P0WUW1, A0A0P0XXB4, Q10A37_ORYSJ, Q10CZ9_ORYSJ, Q10P42_ORYSJ, ATG8D, Q5ZDX5_ORYSJ, ATG12, ATG8A, Q6K9M2_ORYSJ, ATG5, ATG4A, ATG8B, ATG4B, Q8LRF5_ORYSJ
C-terminal protein lipidation, and Atg8 ligase activity: A0A0P0XXB4, Q10CZ9_ORYSJ, ATG8D, Q5ZDX5_ORYSJ, ATG12, ATG5, Q8LRF5_ORYSJ
Autophagy-related protein 9, and phosphatidylinositol-3-phosphate binding: A0A0P0WGL8, A0A0P0WUW1, Q10A37_ORYSJ, Q10P42_ORYSJ, Q6K9M2_ORYSJ
Phosphatidylinositol 3-kinase complex, class III, type I, and Phox homology: A0A0N7KG92, A0A0P0WNY6, Q0JKD4_ORYSJ, Q10NU3_ORYSJ, Q5JKF8_ORYSJ, Q5KQK1_ORYSJ, Q60DN7_ORYSJ, Q6UUD9_ORYSJ
Proton-coupled neutral amino acid transporters, and Protein phosphatase PTC7 homolog: A0A0P0VMW4, Q10ME0_ORYSJ, OJ1643_A10.22, Q6ZJX4_ORYSJ, Q7XQJ4_ORYSJ
Abscisic acid homeostasis, and Glycine-rich domain-containing protein-like: Q0IZR7_ORYSJ, Q2QVB4_ORYSJ, Q2R124_ORYSJ, Q5Z8D9_ORYSJ, Q7XCN0_ORYSJ, Q7XKE1_ORYSJ
Mixed, incl. RNA demethylase ALKBH9B/ALKBH10B-like, and C-20 gibberellin 2-beta-dioxygenase activity: A3ATL0_ORYSJ, Q5VPG7_ORYSJ, Q6AV32_ORYSJ, Q6I5U9_ORYSJ, LOGL1
Mixed, incl. Amino acid/polyamine transporter 2, and PAN domain: A0A0P0WG14, A0A0P0XYU6, Q2QWN1_ORYSJ, Q338C3_ORYSJ, Q7EZS7_ORYSJ
